243061.5 (emmamglass/ProbioticsAndWomensHealth): Carbon fixation in photosynthetic organisms
Organism: Mycobacterium sherrisii
5 reactions and 11 genes.
The model file names no subsystems; reactions are grouped by the subsystem or pathway that their identifiers have in BiGG, VMH, KEGG or MetaCyc, so a group may be only a fragment of its pathway.
Identifiers like rfa:A3L23_04943 are KEGG genes, often of other species, which seem to stand in for this genome's matching genes.

- D-fructose-6-phosphate + Glyceraldehyde3-phosphate <-> D-Erythrose4-phosphate + D-Xylulose5-phosphate in the cytosol. Transketolase, Putative (EC 2.2.1.1), encoded by rfa:A3L23_04943 or mcht:MCHIJ_47280 or mshg:MSG_02123 or apv:Apar_0129.
- Glycerone-phosphate + D-Erythrose4-phosphate <-> Sedoheptulose 1,7-bisphosphate in the cytosol. Sedoheptulose 1,7-Bisphosphate D-Glyceraldehyde-3-Phosphate-Lyase (EC 4.1.2.-, 4.1.2.13), encoded by mcht:MCHIJ_47240 or mfj:MFLOJ_29090 or mfj:MFLOJ_34040.
- ATP + D-Ribulose5-phosphate <-> D-Ribulose 1,5-bisphosphate + ADP + H+ in the cytosol. 5-phosphoribulose kinase (EC 2.7.1.19), encoded by mchi:AN480_28720.
- H2O + CO2 + D-Ribulose 1,5-bisphosphate <-> 2 H+ + 2 3-Phosphoglycerate in the cytosol. 3-phospho-D-glycerate carboxy-lyase (dimerizing) (EC 4.1.1.39), encoded by mcht:MCHIJ_47220 or mll:B1R94_18940.
- 6-O-phosphonato-beta-D-fructofuranose + Phosphate -> H2O + Acetylphosphate + D-Erythrose4-phosphate in the cytosol. D-fructose-6-phosphate D-erythrose-4-phosphate-lyase (adding phosphate, acetyl-phosphate-forming) (EC 4.1.2.22), encoded by mfj:MFLOJ_05990.